TRNA-queuosine biosynthesis in Erysipelothrix inopinata

Class: tRNA modification. Proteins placed by automatic annotation (unreviewed entries).

Member: tRNA-guanosine(34) preQ1 transglycosylase (EC 2.4.2.29). Genes: tgt (H9L01_02240, A0A7G9S033)
  7-aminomethyl-7-carbaguanine + guanosine(34) in tRNA = 7-aminomethyl-7-carbaguanosine(34) in tRNA + guanine [RHEA:24104]
Member: S-adenosylmethionine:tRNA ribosyltransferase-isomerase (EC 2.4.99.17). Genes: queA (H9L01_02195, A0A7G9S024)
  7-aminomethyl-7-carbaguanosine(34) in tRNA + S-adenosyl-L-methionine = epoxyqueuosine(34) in tRNA + adenine + L-methionine + 2 H(+) [RHEA:32155]
Member: epoxyqueuosine reductase (EC 1.17.99.6). Genes: queH (H9L01_01225, A0A7G9RZJ9)
  epoxyqueuosine(34) in tRNA + AH2 = queuosine(34) in tRNA + A + H2O [RHEA:32159]
